RNA biosynthesis > transcriptional regulation > WRKY transcription factor activity > WRKY-regulatory transcriptional co-factor (VQ)
Cardamine hirsuta, MapMan bin assignment (PLAZA 5.0)

Identifier: 15.5.22.2
Parent bin: RNA biosynthesis > transcriptional regulation > WRKY transcription factor activity

Genes assigned to this bin (10):
CARHR090280, CARHR032050, CARHR071780, CARHR127880, CARHR266970, CARHR129400, CARHR027770, CARHR174720, CARHR246100, CARHR127860
